Organism: Petunia inflata
Source: PlantRegMap
Method: promoter scan with the factor's binding motif, no further support

Genes with the motif in their promoter (366):
Peinf101Scf01633g07001, Peinf101Scf00229g20026, Peinf101Scf00879g14004, Peinf101Scf04017g00045, Peinf101Scf02382g02031, Peinf101Scf02272g00044, Peinf101Scf01202g02003, Peinf101Scf01822g04005, Peinf101Scf00019g25010, Peinf101Scf01192g05007, Peinf101Scf01836g10028, Peinf101Scf00604g05015, Peinf101Scf03221g00021, Peinf101Scf00236g18012, Peinf101Scf01503g01021, Peinf101Scf01248g03005, Peinf101Scf04149g00001, Peinf101Scf00889g14045, Peinf101Ctg13370404g00001, Peinf101Scf02318g11062, Peinf101Scf00453g00013, Peinf101Scf02217g00010, Peinf101Scf02382g06021, Peinf101Scf01318g01004, Peinf101Scf05888g00042,
Peinf101Scf10332g00003, Peinf101Scf00506g10019, Peinf101Scf00694g01001, Peinf101Scf01416g02026, Peinf101Scf01317g10024, Peinf101Scf00679g07005, Peinf101Scf00465g03029, Peinf101Scf00303g10004, Peinf101Scf01734g05024, Peinf101Scf00190g01009, Peinf101Ctg13487226g00004, Peinf101Scf00898g05055, Peinf101Ctg13560274g00001, Peinf101Scf00001g00023, Peinf101Scf00981g01038, Peinf101Scf00856g01008, Peinf101Scf01044g04060, Peinf101Scf02318g07003, Peinf101Scf00022g03020, Peinf101Scf00287g10021, Peinf101Scf01947g01057, Peinf101Scf02035g00038, Peinf101Scf01317g10002, Peinf101Scf00559g14022, Peinf101Scf00620g03017,
Peinf101Scf00963t00001, Peinf101Scf02115g00029, Peinf101Scf00962g07044, Peinf101Scf01016g06009, Peinf101Scf01329g05003, Peinf101Scf00055g02007, Peinf101Scf06199g00016, Peinf101Scf00030g02009, Peinf101Scf00813g01024, Peinf101Scf00149g00001, Peinf101Scf06810g00017, Peinf101Scf00022g02026, Peinf101Ctg13815735g00008, Peinf101Scf00179g00005, Peinf101Scf00835g03011, Peinf101Scf01242g05007, Peinf101Scf00244g19004, Peinf101Scf01862g04044, Peinf101Scf00664g13021, Peinf101Scf00872g10035, Peinf101Scf06778g00007, Peinf101Scf00415g08005, Peinf101Scf00835g10023, Peinf101Scf04403g03056, Peinf101Scf00984g04026,
Peinf101Scf01306g01029, Peinf101Scf00789g00016, Peinf101Scf01741g00015, Peinf101Scf00782g05024, Peinf101Scf01452g16030, Peinf101Scf01180g02001, Peinf101Scf01740g00004, Peinf101Scf01836g05026, Peinf101Scf01580g06030, Peinf101Scf00584g00002, Peinf101Scf00140g04004, Peinf101Ctg12605525g00001, Peinf101Scf01174g04004, Peinf101Scf02063g00011, Peinf101Scf00452g02007, Peinf101Scf00936g04013, Peinf101Scf00926g03010, Peinf101Scf00175g01039, Peinf101Scf01889g01046, Peinf101Scf00471g18036, Peinf101Scf00218g00010, Peinf101Scf00191g21001, Peinf101Scf00118g00003, Peinf101Scf00080g01002, Peinf101Scf00013g00008,
Peinf101Scf10409g00008, Peinf101Scf00141g02012, Peinf101Scf02756g00028, Peinf101Scf00699g01018, Peinf101Scf00152g14002, Peinf101Scf00234g10010, Peinf101Scf01192g05052, Peinf101Scf00381g15027, Peinf101Scf09094g00011, Peinf101Scf01550g01015, Peinf101Scf00523g02040, Peinf101Scf00056g14002, Peinf101Scf00295g00002, Peinf101Scf10604g00010, Peinf101Scf01553g00012, Peinf101Scf00746g08004, Peinf101Scf00140g33011, Peinf101Scf03171g04043, Peinf101Scf00413g03001, Peinf101Scf01605g04010, Peinf101Scf05193g00014, Peinf101Scf00185g04019, Peinf101Scf01271g07028, Peinf101Scf02593g01047, Peinf101Scf00145g05003,
Peinf101Scf00906g04002, Peinf101Scf09386g00003, Peinf101Scf00439g01012, Peinf101Scf00438g00002, Peinf101Scf02015g00023, Peinf101Scf02602g02043, Peinf101Scf00793g01002, Peinf101Scf00284g04028, Peinf101Scf00091g27006, Peinf101Scf02082g00027, Peinf101Scf00056g11020, Peinf101Scf00931g05046, Peinf101Scf00060g01011, Peinf101Scf02591g00040, Peinf101Scf00559g01013, Peinf101Scf02770g01013, Peinf101Scf05146g00012, Peinf101Scf03823g00003, Peinf101Scf00660g01024, Peinf101Scf03005g01001, Peinf101Scf00590g16026, Peinf101Scf04403g01014, Peinf101Scf00413g01023, Peinf101Scf00962g23038, Peinf101Scf02043g00014,
Peinf101Scf01294g07058, Peinf101Scf00159g08021, Peinf101Scf00482g07020, Peinf101Scf00001g28004, Peinf101Scf01221g00015, Peinf101Scf01329g09016, Peinf101Scf00564g07018, Peinf101Scf01533g01051, Peinf101Scf00475g00011, Peinf101Scf02223g00019, Peinf101Scf00579g00016, Peinf101Scf00647g01008, Peinf101Scf02028g00006, Peinf101Scf01938g02008, Peinf101Scf01149g06010, Peinf101Scf00553g00017, Peinf101Scf00359g06035, Peinf101Scf01151g00021, Peinf101Scf02115g00006, Peinf101Scf03039g06040, Peinf101Scf00287g04016, Peinf101Scf00500g10031, Peinf101Scf00300g01003, Peinf101Scf02206g05006, Peinf101Scf00421g22016,
Peinf101Scf00665g17025, Peinf101Scf03954g00016, Peinf101Scf00805g01027, Peinf101Scf04090g00024, Peinf101Scf00297g02013, Peinf101Scf00339g06026, Peinf101Scf00846g00024, Peinf101Scf00889g06035, Peinf101Scf00146g18044, Peinf101Scf00358g02011, Peinf101Scf00576g02014, Peinf101Scf00766g10030, Peinf101Scf00500g11022, Peinf101Scf01247g00012, Peinf101Scf00434g06025, Peinf101Scf02197g00004, Peinf101Scf01985g03018, Peinf101Scf05154g00010, Peinf101Ctg13479102g00001, Peinf101Scf01168g01018, Peinf101Scf02075g00009, Peinf101Scf03301g00021, Peinf101Scf00137g08009, Peinf101Scf01310g00017, Peinf101Scf00318g03004,
Peinf101Scf10361g00009, Peinf101Scf00056g01005, Peinf101Scf00439g01018, Peinf101Scf01234g09040, Peinf101Scf03171g01035, Peinf101Scf07386g00014, Peinf101Scf00032g23003, Peinf101Scf01320g01010, Peinf101Scf00809g02028, Peinf101Scf00049g10004, Peinf101Scf00594g01025, Peinf101Scf00160g07007, Peinf101Scf00428g00016, Peinf101Scf04888g00012, Peinf101Scf00872g05014, Peinf101Scf05587g00004, Peinf101Scf03025g00023, Peinf101Scf01659g00023, Peinf101Scf00014g10009, Peinf101Scf02602g02034, Peinf101Scf00889g12010, Peinf101Scf00146g02007, Peinf101Scf00434g11042, Peinf101Scf00665g19001, Peinf101Scf00500g12016,
Peinf101Scf02632g00002, Peinf101Scf00470g05018, Peinf101Ctg13766324g00005, Peinf101Scf00091g24002, Peinf101Scf01055g06005, Peinf101Scf00173g01003, Peinf101Scf00232g04012, Peinf101Scf00457g06017, Peinf101Scf01565g02019, Peinf101Scf02161g00031, Peinf101Scf03382g00056, Peinf101Scf00049t06001, Peinf101Scf03125g00009, Peinf101Scf01203g09013, Peinf101Scf00037g09002, Peinf101Scf00152g12005, Peinf101Scf00962g22007, Peinf101Scf01192g09053, Peinf101Scf00879g01007, Peinf101Scf00925g19005, Peinf101Scf00183g01010, Peinf101Scf00814g01016, Peinf101Scf00852g00010, Peinf101Scf00559g12002, Peinf101Scf02631g01002,
Peinf101Scf00168t10001, Peinf101Scf00302g02011, Peinf101Scf00957g01004, Peinf101Scf18829g00001, Peinf101Scf04394g00021, Peinf101Scf00961g04004, Peinf101Scf01836g10019, Peinf101Scf00967g13007, Peinf101Scf00962g16030, Peinf101Scf00357g11021, Peinf101Scf00857g00010, Peinf101Scf17728g00003, Peinf101Scf03041g00005, Peinf101Scf01974g00010, Peinf101Scf00545g02010, Peinf101Scf09200g00013, Peinf101Scf02756g00030, Peinf101Scf01632g00004, Peinf101Scf02242g01004, Peinf101Scf00487g12003, Peinf101Scf00961g08042, Peinf101Scf00876g06026, Peinf101Scf00925g08015, Peinf101Scf00317t02001, Peinf101Scf00204g04003,
Peinf101Scf00085g21007, Peinf101Scf01164g00005, Peinf101Scf02093g04016, Peinf101Scf02757g00031, Peinf101Ctg13820851g00009, Peinf101Scf01175g06020, Peinf101Scf00878g04014, Peinf101Scf03171g00007, Peinf101Scf01914g00003, Peinf101Scf00203g05005, Peinf101Scf00284g02022, Peinf101Scf01005g03020, Peinf101Scf02160g01002, Peinf101Ctg12843569g00001, Peinf101Scf01097g03013, Peinf101Scf00049g11030, Peinf101Scf00771g07001, Peinf101Scf00395g04020, Peinf101Scf00652g11003, Peinf101Scf06809g00013, Peinf101Scf02339g07017, Peinf101Scf00373g09022, Peinf101Scf00558g10018, Peinf101Scf03740t00010, Peinf101Scf00284g02003,
Peinf101Scf00434g05005, Peinf101Scf00168t10002, Peinf101Scf05215g00003, Peinf101Scf01164g06015, Peinf101Scf00930g00027, Peinf101Scf02898g01023, Peinf101Scf00101g04013, Peinf101Scf00962g26063, Peinf101Scf01626g00008, Peinf101Scf00845g01014, Peinf101Scf01482g08020, Peinf101Scf01097g02016, Peinf101Scf00641t01001, Peinf101Scf01302g01013, Peinf101Scf04019g00006, Peinf101Scf00444g10003, Peinf101Scf01468g04042, Peinf101Scf00387g01010, Peinf101Scf01151g00015, Peinf101Scf00019g06018, Peinf101Scf00195g04005, Peinf101Scf00871g08019, Peinf101Scf00906g05006, Peinf101Scf03794g00020, Peinf101Scf00576g06029,
Peinf101Scf01734g06053, Peinf101Scf01329t04001, Peinf101Scf02339g01035, Peinf101Scf00129g01021, Peinf101Scf03526g01023, Peinf101Scf01142g03028, Peinf101Scf00047g04025, Peinf101Scf01574g02001, Peinf101Scf00571g25009, Peinf101Scf01645g01011, Peinf101Scf00192g10048, Peinf101Scf01217g00017, Peinf101Scf01145g07001, Peinf101Scf01734g05028, Peinf101Scf00256g05002, Peinf101Scf07239g00024, Peinf101Scf00049g16056, Peinf101Scf00618g04004, Peinf101Scf00824g07047, Peinf101Scf00719g03002, Peinf101Scf02018g00018, Peinf101Scf00192g05011, Peinf101Ctg12605221g00001, Peinf101Scf00762g10008, Peinf101Scf00078g03001,
Peinf101Scf01438g00015, Peinf101Scf00567g02053, Peinf101Scf00598g00043, Peinf101Scf00146g11024, Peinf101Scf00175g06016, Peinf101Scf01272g01010, Peinf101Scf00217g06022, Peinf101Scf02008g02008, Peinf101Scf00682g01068, Peinf101Scf01047g06008, Peinf101Scf00013g08009, Peinf101Scf02585g00011, Peinf101Scf01168g00017, Peinf101Scf00625g09014, Peinf101Scf04736g01017, Peinf101Scf04311g00026

Regulon: Peinf101Scf00102g02002 targets
